Regulon: Cagra.1194s0002 targets
Species: Capsella grandiflora
Database: PlantRegMap
Method: promoter motif matches that lie in conserved elements or pass the FunTFBS conservation filter

Targets with a functional binding site (FunTFBS) (32):
Cagra.0007s0072, Cagra.0084s0084, Cagra.0202s0009, Cagra.0202s0010, Cagra.0430s0035, Cagra.0686s0001, Cagra.0799s0079, Cagra.1013s0035, Cagra.10221s0012, Cagra.1043s0019, Cagra.1225s0045, Cagra.1226s0097, Cagra.1597s0010, Cagra.1671s0257, Cagra.1671s0357, Cagra.1912s0005, Cagra.19171s0001, Cagra.2314s0006, Cagra.2331s0001, Cagra.2961s0051, Cagra.3262s0016, Cagra.3356s0091, Cagra.3489s0002, Cagra.3501s0080, Cagra.3501s0081,
Cagra.3782s0014, Cagra.3782s0015, Cagra.4396s0066, Cagra.5017s0010, Cagra.6677s0006, Cagra.7662s0001, Cagra.8632s0019

Targets with a motif in a conserved element (136):
Cagra.0001s0026, Cagra.0050s0074, Cagra.0050s0075, Cagra.0084s0057, Cagra.0096s0007, Cagra.0096s0022, Cagra.0133s0124, Cagra.0147s0050, Cagra.0157s0014, Cagra.0216s0016, Cagra.0248s0132, Cagra.0248s0133, Cagra.0277s0004, Cagra.0316s0070, Cagra.0342s0028, Cagra.0430s0026, Cagra.0430s0027, Cagra.0444s0005, Cagra.0448s0004, Cagra.0483s0043, Cagra.0483s0067, Cagra.0534s0028, Cagra.0534s0029, Cagra.0537s0015, Cagra.0551s0020,
Cagra.0562s0039, Cagra.0567s0026, Cagra.0568s0103, Cagra.0570s0021, Cagra.0578s0063, Cagra.0612s0107, Cagra.0635s0021, Cagra.0664s0037, Cagra.0664s0066, Cagra.0686s0007, Cagra.0698s0024, Cagra.0751s0007, Cagra.0753s0028, Cagra.0769s0019, Cagra.0769s0020, Cagra.0812s0011, Cagra.0844s0031, Cagra.0876s0034, Cagra.0891s0007, Cagra.0897s0062, Cagra.0897s0070, Cagra.0914s0015, Cagra.0926s0095, Cagra.0959s0001, Cagra.0959s0007,
Cagra.0959s0008, Cagra.0990s0006, Cagra.10726s0006, Cagra.1085s0065, Cagra.1131s0001, Cagra.1131s0020, Cagra.1150s0017, Cagra.1150s0036, Cagra.12206s0005, Cagra.1226s0019, Cagra.12686s0002, Cagra.12686s0003, Cagra.12978s0001, Cagra.1360s0006, Cagra.14571s0004, Cagra.15036s0031, Cagra.1504s0045, Cagra.1508s0065, Cagra.1508s0157, Cagra.1618s0014, Cagra.1636s0001, Cagra.1642s0050, Cagra.1671s0076, Cagra.1671s0369, Cagra.1671s0389,
Cagra.1681s0061, Cagra.1777s0011, Cagra.18315s0009, Cagra.1961s0094, Cagra.1981s0033, Cagra.2007s0013, Cagra.2007s0055, Cagra.2098s0028, Cagra.2238s0018, Cagra.2238s0019, Cagra.2238s0028, Cagra.2238s0096, Cagra.2281s0034, Cagra.2350s0082, Cagra.2369s0003, Cagra.2516s0016, Cagra.2519s0031, Cagra.2654s0002, Cagra.2675s0002, Cagra.2692s0018, Cagra.2848s0021, Cagra.2849s0016, Cagra.2849s0017, Cagra.2961s0011, Cagra.3132s0018,
Cagra.3132s0019, Cagra.3467s0049, Cagra.3517s0050, Cagra.4031s0056, Cagra.4205s0019, Cagra.4318s0003, Cagra.4354s0008, Cagra.4395s0106, Cagra.4415s0003, Cagra.4431s0002, Cagra.4669s0005, Cagra.4686s0009, Cagra.4845s0006, Cagra.4849s0003, Cagra.5018s0003, Cagra.5249s0003, Cagra.5249s0004, Cagra.5249s0018, Cagra.5650s0006, Cagra.6034s0001, Cagra.6034s0002, Cagra.6160s0005, Cagra.6160s0007, Cagra.6263s0004, Cagra.6624s0037,
Cagra.6652s0004, Cagra.7035s0002, Cagra.7053s0014, Cagra.7053s0020, Cagra.7526s0020, Cagra.7623s0006, Cagra.8632s0013, Cagra.8967s0002, Cagra.9063s0002, Cagra.9217s0012, Cagra.9490s0019
